MapMan bin: Photosynthesis > photophosphorylation > photosystem II > assembly and maintenance > TerC protein
Species: Cyanidioschyzon merolae
Database: MapMan bin assignment (Mercator4 X4, Ensembl Plants 39)
Identifier: 1.1.1.3.20
Parent bin: Photosynthesis > photophosphorylation > photosystem II > assembly and maintenance

Genes assigned to this bin (1):
- CYME_CMM279C (similar to tellurium resistance protein TerC)
